Organism: Pseudoduganella dura. Proteins placed by automatic annotation (unreviewed entries).

Member: phosphogluconate dehydratase (EC 4.2.1.12). Genes: edd (GJV26_20195, A0A6I3XSL5)
  6-phospho-D-gluconate = 2-dehydro-3-deoxy-6-phospho-D-gluconate + H2O [RHEA:17277]

Pathway: Entner-Doudoroff pathway (carbohydrate metabolism) in Pseudoduganella dura.
